Organism: Methylobacterium radiodurans. Proteins placed by automatic annotation (unreviewed entries).

Other members. Genes: DK427_19515 (A0A2U8VV23)

Pathway: protein glycosylation (protein modification) in Methylobacterium radiodurans.
